# Cell cycle organisation > mitosis and meiosis > sister chromatid separation > spindle assembly checkpoint machinery

Organism: Anthoceros agrestis
Source: MapMan bin assignment (PLAZA 5.0)

Cell cycle organisation > mitosis and meiosis > sister chromatid separation > spindle assembly checkpoint machinery > mitotic checkpoint kinase (BUB1) (1):
AagrBONN_evm.TU.Sc2ySwM_228.5266

Cell cycle organisation > mitosis and meiosis > sister chromatid separation > spindle assembly checkpoint machinery > checkpoint protein (BUB3) (1):
- AagrBONN_evm.TU.Sc2ySwM_362.2647

Cell cycle organisation > mitosis and meiosis > sister chromatid separation > spindle assembly checkpoint machinery > checkpoint protein (MAD1) (1):
AagrBONN_evm.TU.Sc2ySwM_228.1218

Cell cycle organisation > mitosis and meiosis > sister chromatid separation > spindle assembly checkpoint machinery > checkpoint protein (MAD2) (1):
AagrBONN_evm.TU.Sc2ySwM_228.148

Cell cycle organisation > mitosis and meiosis > sister chromatid separation > spindle assembly checkpoint machinery > checkpoint protein (MAD3/BUBR1) (2):
AagrBONN_evm.TU.Sc2ySwM_228.5262, AagrBONN_evm.TU.Sc2ySwM_228.5265

Cell cycle organisation > mitosis and meiosis > sister chromatid separation > spindle assembly checkpoint machinery > mitotic checkpoint kinase (MPS1) (1):
AagrBONN_evm.TU.Sc2ySwM_117.523

Cell cycle organisation > mitosis and meiosis > sister chromatid separation > spindle assembly checkpoint machinery > checkpoint protein (TANMEI) (1):
AagrBONN_evm.TU.Sc2ySwM_369.164

Cell cycle organisation > mitosis and meiosis > sister chromatid separation > spindle assembly checkpoint machinery > checkpoint protein (RAD17) (1):
- AagrBONN_evm.TU.Sc2ySwM_368.377

Identifier: 13.3.4.5
Parent bin: Cell cycle organisation > mitosis and meiosis > sister chromatid separation
Child terms with annotated genes: Cell cycle organisation > mitosis and meiosis > sister chromatid separation > spindle assembly checkpoint machinery > mitotic checkpoint kinase (BUB1) (1); Cell cycle organisation > mitosis and meiosis > sister chromatid separation > spindle assembly checkpoint machinery > checkpoint protein (BUB3) (1); Cell cycle organisation > mitosis and meiosis > sister chromatid separation > spindle assembly checkpoint machinery > checkpoint protein (MAD1) (1); Cell cycle organisation > mitosis and meiosis > sister chromatid separation > spindle assembly checkpoint machinery > checkpoint protein (MAD2) (1); Cell cycle organisation > mitosis and meiosis > sister chromatid separation > spindle assembly checkpoint machinery > checkpoint protein (MAD3/BUBR1) (2); Cell cycle organisation > mitosis and meiosis > sister chromatid separation > spindle assembly checkpoint machinery > mitotic checkpoint kinase (MPS1) (1); Cell cycle organisation > mitosis and meiosis > sister chromatid separation > spindle assembly checkpoint machinery > checkpoint protein (TANMEI) (1); Cell cycle organisation > mitosis and meiosis > sister chromatid separation > spindle assembly checkpoint machinery > checkpoint protein (RAD17) (1)
